EMBL GEMs Haematobacter massiliensis CCUG 47968: Cysteine Metabolism
Organism: Haematobacter massiliensis CCUG 47968
9 reactions and 17 genes.
The model file names no subsystems; reactions are grouped by the subsystem or pathway that their identifiers have in BiGG, VMH, KEGG or MetaCyc, so a group may be only a fragment of its pathway.

1. Alanyl aminopeptidase (cys-gly) (AMPTASECG), EC 3.4.13.18
   Cys-Gly + H2O → L-Cysteine + Glycine  (cytosol)
   Genes: WP_035706261.1 or WP_035708135.1 or WP_035713185.1

2. Sulfate adenyltransferase (SADT2), EC 2.7.7.4
   ATP + GTP + H2O + Sulfate → Adenosine 5'-phosphosulfate + GDP + Phosphate + Diphosphate  (cytosol)
   Genes: WP_035715313.1

3. Adenylyl-sulfate kinase (ADSK), EC 2.7.1.25
   Adenosine 5'-phosphosulfate + ATP → ADP + H+ + 3'-Phosphoadenylyl sulfate  (cytosol)
   Genes: WP_035713541.1

4. Phosphoadenylyl-sulfate reductase (thioredoxin) (PAPSR), EC 1.8.4.8
   3'-Phosphoadenylyl sulfate + Reduced thioredoxin → 2 H+ + Adenosine 3',5'-bisphosphate + Sulfite + Oxidized thioredoxin  (cytosol)
   Genes: WP_035707177.1 or WP_035709262.1 or WP_035712543.1

5. 3',5'-bisphosphate nucleotidase (BPNT), EC 3.1.3.7
   H2O + Adenosine 3',5'-bisphosphate → AMP + Phosphate  (cytosol)
   Genes: WP_035707651.1 or WP_035713389.1

6. Phosphoadenylyl-sulfate reductase (glutaredoxin) (PAPSR2), EC 1.8.4.8
   Glutaredoxin (reduced) + 3'-Phosphoadenylyl sulfate → Glutaredoxin (oxidized) + 2 H+ + Adenosine 3',5'-bisphosphate + Sulfite  (cytosol)
   Genes: WP_035707625.1

7. Serine O-acetyltransferase (SERAT), EC 2.3.1.30
   Acetyl-CoA + L-Serine ⇌ O-Acetyl-L-serine + Coenzyme A  (cytosol)
   Genes: WP_035705456.1 or WP_084684276.1

8. Cysteine synthase (CYSS), EC 2.5.1.65
   O-Acetyl-L-serine + Hydrogen sulfide → Acetate + L-Cysteine + H+  (cytosol)
   Genes: WP_035705975.1 or WP_035708216.1 or WP_084684077.1

9. O-acetyl-L-serine sulfhydrylase (SLCYSS), EC 2.5.1.47
   O-Acetyl-L-serine + Thiosulfate → Acetate + S-Sulfo-L-cysteine  (cytosol)
   Genes: WP_035709164.1 or WP_084684077.1

Genes: WP_035713541.1, WP_035706261.1, WP_035708135.1, WP_035713185.1, WP_035707651.1, WP_035713389.1, WP_035705975.1, WP_035708216.1, WP_084684077.1, WP_035707177.1, WP_035709262.1, WP_035712543.1, WP_035707625.1, WP_035715313.1, WP_035705456.1, WP_084684276.1, WP_035709164.1